EMBL GEMs Lysinibacillus manganicus DSM 26584: Murein Biosynthesis
Organism: Lysinibacillus manganicus DSM 26584
12 reactions and 5 genes.
The model file names no subsystems; reactions are grouped by the subsystem or pathway that their identifiers have in BiGG, VMH, KEGG or MetaCyc, so a group may be only a fragment of its pathway.

1. Murein D,D-carboxypeptidase (murein5p3p) (periplasm), EC 3.4.16.4
   H2O + Two linked disacharide pentapeptide and tripeptide murein units (uncrosslinked, middle of chain) => D-Alanine + Two linked disacharide tetrapeptide and tripeptide murein units (uncrosslinked, middle of chain)  (periplasm)
   Genes: WP_036189853.1 or WP_036190525.1

2. Murein L,D-carboxypeptidase (murein4p3p) (periplasm), EC 3.4.17.13
   H2O + Two linked disacharide tetrapeptide and tripeptide murein units (uncrosslinked, middle of chain) => D-Alanine + Two linked disacharide tripeptide murein units (uncrosslinked, middle of chain)  (periplasm)

3. Murein polymerizing transglycosylase
   2 Undecaprenyl-diphospho-N-acetylmuramoyl-(N-acetylglucosamine)-L-ala-D-glu-meso-2,6-diaminopimeloyl-D-ala-D-ala [cytosol] => 2 H+ [cytosol] + 2 Undecaprenyl diphosphate [cytosol] + Two linked disacharide pentapeptide murein units (uncrosslinked, middle of chain) [periplasm]
   Genes: WP_036182382.1 or WP_081976095.1

4. Murein crosslinking transpeptidase 1A:(A2pm->D-ala) (periplasm)
   Two linked disacharide pentapeptide murein units (uncrosslinked, middle of chain) => D-Alanine + Two disacharide linked murein units, pentapeptide crosslinked tetrapeptide (A2pm->D-ala) (middle of chain)  (periplasm)
   Genes: WP_036186184.1

5. Murein D,D-carboxypeptidase (murein5px4p) (periplasm), EC 3.4.16.4
   H2O + Two disacharide linked murein units, pentapeptide crosslinked tetrapeptide (A2pm->D-ala) (middle of chain) => D-Alanine + Two disacharide linked murein units, tetrapeptide corsslinked tetrapeptide (A2pm->D-ala) (middle of chain)  (periplasm)
   Genes: WP_036189853.1 or WP_036190525.1

6. Murein crosslinking transpeptidase 1B:(A2pm->A2pm) (periplasm)
   Two linked disacharide pentapeptide murein units (uncrosslinked, middle of chain) => D-Alanyl-D-alanine + Two disacharide linked murein units, pentapeptide corsslinked tripeptide (A2pm->A2pm) (middle of chain)  (periplasm)
   Genes: WP_036186184.1

7. Murein D,D-carboxypeptidase (murein5p5p) (periplasm), EC 3.4.16.4
   H2O + Two linked disacharide pentapeptide murein units (uncrosslinked, middle of chain) => D-Alanine + Two linked disacharide pentapeptide and tetrapeptide murein units (uncrosslinked, middle of chain)  (periplasm)
   Genes: WP_036189853.1 or WP_036190525.1

8. Murein D,D-carboxypeptidase (murein5p4p) (periplasm), EC 3.4.16.4
   H2O + Two linked disacharide pentapeptide and tetrapeptide murein units (uncrosslinked, middle of chain) => D-Alanine + Two linked disacharide tetrapeptide murein units (uncrosslinked, middle of chain)  (periplasm)
   Genes: WP_036189853.1 or WP_036190525.1

9. Murein L,D-carboxypeptidase (murein4p4p) (periplasm), EC 3.4.17.13
   H2O + Two linked disacharide tetrapeptide murein units (uncrosslinked, middle of chain) => D-Alanine + Two linked disacharide tetrapeptide and tripeptide murein units (uncrosslinked, middle of chain)  (periplasm)

10. Murein polymerizing transglycosylase 2 (three linked units)
   Undecaprenyl-diphospho-N-acetylmuramoyl-(N-acetylglucosamine)-L-ala-D-glu-meso-2,6-diaminopimeloyl-D-ala-D-ala [cytosol] + Two linked disacharide pentapeptide murein units (uncrosslinked, middle of chain) [periplasm] => H+ [cytosol] + Undecaprenyl diphosphate [cytosol] + Three linked disacharide pentapeptide murein units (uncrosslinked, middle of chain) [periplasm]

11. Murein crosslinking transpeptidase 1A:(A2pm->D-ala) (periplasm)
   Three linked disacharide pentapeptide murein units (uncrosslinked, middle of chain) => 2 D-Alanine + Three disacharide linked murein units (pentapeptide crosslinked tetrapeptide (A2pm->D-ala) tetrapeptide corsslinked tetrapeptide (A2pm->D-ala)) (middle of chain)  (periplasm)
   Genes: WP_036186184.1

12. Murein D,D-carboxypeptidase (murein5px4px4p) (periplasm), EC 3.4.16.4
   H2O + Three disacharide linked murein units (pentapeptide crosslinked tetrapeptide (A2pm->D-ala) tetrapeptide corsslinked tetrapeptide (A2pm->D-ala)) (middle of chain) => D-Alanine + Three disacharide linked murein units (tetrapeptide crosslinked tetrapeptide (A2pm->D-ala) & tetrapeptide corsslinked tetrapeptide (A2pm->D-ala)) (middle of chain)  (periplasm)
   Genes: WP_036189853.1 or WP_036190525.1